Urate degradation in Terriglobus roseus DSM 18391

Class: Purine metabolism. Proteins placed by automatic annotation (unreviewed entries).

Sub-pathway: (S)-allantoin from urate
Step 1 of 3: factor independent urate hydroxylase (EC 1.7.3.3). Genes: Terro_0864 (I3ZD73)
  urate + O2 + H2O = 5-hydroxyisourate + H2O2 [RHEA:21368]
